MapMan bin: RNA processing > RNA surveillance > exosome complex > EXO9 core complex > component RRP40
Species: Lonicera japonica
Database: MapMan bin assignment (PLAZA 5.0)
Identifier: 16.4.1.1.1
Parent bin: RNA processing > RNA surveillance > exosome complex > EXO9 core complex

Genes assigned to this bin (1):
- Lj5A124T65
